S-adenosylmethioninamine biosynthesis in Hirondellea gigas

Class: Amine and polyamine biosynthesis. Proteins placed by automatic annotation (unreviewed entries).

Sub-pathway: S-adenosylmethioninamine from S-adenosyl-L-methionine
Step 1 of 1: adenosylmethionine decarboxylase (EC 4.1.1.50). Genes: A0A2P2ICU2, A0A6A7G5L4
  S-adenosyl-L-methionine + H(+) = S-adenosyl 3-(methylsulfanyl)propylamine + CO2 [RHEA:15981]
